Organism: Capsicum annuum
Source: MapMan bin assignment (PLAZA 5.0)

Channel component (5):
CAN.G93.26, CAN.G93.27, CAN.G1126.8, CAN.G497.2, CAN.G874.56

Regulator component MICU (1):
CAN.G187.9

MapMan bin: Solute transport > channels > MCU calcium uniporter complex
Identifier: 24.3.15
Parent bin: Solute transport > channels
Child terms with annotated genes: Solute transport > channels > MCU calcium uniporter complex > channel component MCU (5); Solute transport > channels > MCU calcium uniporter complex > regulator component MICU (1)
